Cellular respiration > oxidative phosphorylation > NADH dehydrogenase complex > non-core modules > component CAL
Beta vulgaris, MapMan bin assignment (PLAZA 5.0)

Identifier: 2.4.1.4.11
Parent bin: Cellular respiration > oxidative phosphorylation > NADH dehydrogenase complex > non-core modules

Genes assigned to this bin (1):
- EL10Ac5g11393
